Organism: Populus trichocarpa
Source: MapMan bin assignment (PLAZA 5.0)

Genes assigned to this bin (4):
LOC7491716, LOC18106807, LOC18103066, LOC7476373

MapMan bin: Chromatin organisation > nucleosome remodeling > ISWI chromatin remodeling complexes > ISWI-CRA complex > component RINGLET/RLT
Identifier: 12.4.2.3.1
Parent bin: Chromatin organisation > nucleosome remodeling > ISWI chromatin remodeling complexes > ISWI-CRA complex
